Organism: Paenibacillus agri. Proteins placed by automatic annotation (unreviewed entries).

Member: tRNA (guanine(46)-N(7))-methyltransferase (EC 2.1.1.33). Genes: trmB (HPT30_02930, A0A850EFW3)
  guanosine(46) in tRNA + S-adenosyl-L-methionine = N(7)-methylguanosine(46) in tRNA + S-adenosyl-L-homocysteine [RHEA:42708]

Pathway: N(7)-methylguanine-tRNA biosynthesis (trna modification) in Paenibacillus agri.
